Organism: Rattus norvegicus (translated from human by orthology)
Modification: phosphorylation
Evidence: text mining, prediction, high-throughput screens or automatic expansion of pathway diagrams; not curated as such by hand; the effect may be indirect

Proteins and sites reported downstream:
- Shc1: Ser36 [REACH; PMID 32195271]

Upstream protein: Tubb4b